Galactose metabolism in Bipolaris maydis C5

Class: Carbohydrate metabolism. Proteins placed by automatic annotation (unreviewed entries).

Member: galactokinase (EC 2.7.1.6). Genes: COCHEDRAFT_1181063 (M2UNF3)
  alpha-D-galactose + ATP = alpha-D-galactose 1-phosphate + ADP + H(+) [RHEA:13553]
Member: UDP-glucose--hexose-1-phosphate uridylyltransferase (EC 2.7.7.12). Genes: COCHEDRAFT_1144127 (M2U262)
  alpha-D-galactose 1-phosphate + UDP-alpha-D-glucose = alpha-D-glucose 1-phosphate + UDP-alpha-D-galactose [RHEA:13989]
Member: UDP-glucose 4-epimerase (EC 5.1.3.2). Genes: COCHEDRAFT_1165442 (M2TD75)
  UDP-alpha-D-glucose = UDP-alpha-D-galactose [RHEA:22168]
